Organism: Sphingobium indicum UT26S, genome GCF_000091125.1 (Alphaproteobacteria); 1 of 2 orthologous groups of one pathway present.

- AsnB, Asparagine synthetase B (glutamine-hydrolyzing) (COG0367; EC 6.3.5.4): SJA_RS07125 (WP_013039876.1, 631 aa), SJA_RS14245 (WP_013041125.1, 583 aa), SJA_RS19960 (WP_161601892.1, 511 aa)
  L-aspartate + L-glutamine + ATP + H2O = L-asparagine + L-glutamate + AMP + diphosphate + H(+)
Not found in this genome: AsnA (COG2502)

Pathway or system: Asparagine biosynthesis.
